Isopentenyl diphosphate biosynthesis via DXP pathway in Aurantimonas aggregata

Class: Isoprenoid biosynthesis. Proteins placed by automatic annotation (unreviewed entries).

Sub-pathway: isopentenyl diphosphate from 1-deoxy-D-xylulose 5-phosphate
Step 3 of 6: 4-(cytidine 5'-diphospho)-2-C-methyl-D-erythritol kinase (EC 2.7.1.148). Genes: ispE (GTW51_04750, A0A6L9MEK3)
  4-CDP-2-C-methyl-D-erythritol + ATP = 4-CDP-2-C-methyl-D-erythritol 2-phosphate + ADP + H(+) [RHEA:18437]
Step 4 of 6: 2-C-methyl-D-erythritol 2,4-cyclodiphosphate synthase (EC 4.6.1.12); 2-C-methyl-D-erythritol 4-phosphate cytidylyltransferase (EC 2.7.7.60). Genes: ispDF (GTW51_15780, A0A6L9MK75)
  4-CDP-2-C-methyl-D-erythritol 2-phosphate = 2-C-methyl-D-erythritol 2,4-cyclic diphosphate + CMP [RHEA:23864]
  2-C-methyl-D-erythritol 4-phosphate + CTP + H(+) = 4-CDP-2-C-methyl-D-erythritol + diphosphate [RHEA:13429]
Step 5 of 6: (E)-4-hydroxy-3-methylbut-2-enyl-diphosphate synthase (flavodoxin) (EC 1.17.7.3). Genes: ispG (GTW51_11610, A0A6L9MHR5), ispG (GTW51_22695, A0A6L9MP03)
  (2E)-4-hydroxy-3-methylbut-2-enyl diphosphate + oxidized [flavodoxin] + H2O + 2 H(+) = 2-C-methyl-D-erythritol 2,4-cyclic diphosphate + reduced [flavodoxin] [RHEA:43604]
Step 6 of 6: 4-hydroxy-3-methylbut-2-enyl diphosphate reductase (EC 1.17.7.4). Genes: ispH (GTW51_04515, A0A6L9ME85)
  dimethylallyl diphosphate + 2 oxidized [2Fe-2S]-[ferredoxin] + H2O = (2E)-4-hydroxy-3-methylbut-2-enyl diphosphate + 2 reduced [2Fe-2S]-[ferredoxin] + 2 H(+) [RHEA:24825]
  isopentenyl diphosphate + 2 oxidized [2Fe-2S]-[ferredoxin] + H2O = (2E)-4-hydroxy-3-methylbut-2-enyl diphosphate + 2 reduced [2Fe-2S]-[ferredoxin] + 2 H(+) [RHEA:24488]
